Propanoate degradation in Onishia taeanensis

Class: Organic acid metabolism. Proteins placed by automatic annotation (unreviewed entries).

Member: aconitate hydratase (EC 4.2.1.3); 2-methylisocitrate dehydratase (EC 4.2.1.99). Genes: SAMN05216571_11934 (A0A1G7V6I4)
  citrate = D-threo-isocitrate [RHEA:10336]
  (2S,3R)-3-hydroxybutane-1,2,3-tricarboxylate = 2-methyl-cis-aconitate + H2O [RHEA:17941]
Member: methylisocitrate lyase (EC 4.1.3.30). Genes: prpB (SAMN05216571_101514, A0A1G7NLT6)
  (2S,3R)-3-hydroxybutane-1,2,3-tricarboxylate = pyruvate + succinate [RHEA:16809]
Member: 2-methylcitrate dehydratase (EC 4.2.1.79). Genes: SAMN05216571_101518 (A0A1G7NLX2)
  (2S,3S)-2-methylcitrate = 2-methyl-cis-aconitate + H2O [RHEA:17725]
